A KEGG organism pathway
Organism: Alcanivorax sp. ALC70 (Prokaryotes > Bacteria > other Gammaproteobacteria > Alcanivorax)
The steps and any description are KEGG's general ones. This genome's genes are matched to them by orthology.

[Reactions]
Propenoyl-CoA <=> 3-Hydroxypropionyl-CoA. 3-Hydroxypropionyl-CoA <=> Propenoyl-CoA + H2O (R03045, EC 4.2.1.17). Catalysed by 3-hydroxyacyl-CoA dehydrogenase / enoyl-CoA hydratase / 3-hydroxybutyryl-CoA epimerase: fadJ (ASALC70_00435); 3-hydroxyacyl-CoA dehydrogenase / enoyl-CoA hydratase / 3-hydroxybutyryl-CoA epimerase / enoyl-CoA isomerase: fadB_2 (ASALC70_03795).
3-Oxopropanoate => Acetyl-CoA. 3-Oxopropanoate + CoA + NAD+ <=> Acetyl-CoA + CO2 + NADH + H+ (R00705, EC 1.2.1.18, 1.2.1.27). Catalysed by malonate-semialdehyde dehydrogenase (acetylating) / methylmalonate-semialdehyde dehydrogenase: mmsA_1 (ASALC70_02518).
3-Oxopropanoate => Acetyl-CoA. 3-Oxopropanoate + CoA + NADP+ <=> Acetyl-CoA + CO2 + NADPH + H+ (R00706, EC 1.2.1.18). Catalysed by malonate-semialdehyde dehydrogenase (acetylating) / methylmalonate-semialdehyde dehydrogenase: mmsA_1.
beta-Alanine <=> 3-Oxopropanoate. beta-Alanine + 2-Oxoglutarate <=> 3-Oxopropanoate + L-Glutamate (R00908, EC 2.6.1.19). Catalysed by 4-aminobutyrate aminotransferase: davT (ASALC70_01296).
beta-Alanine => Pantothenate. ATP + (R)-Pantoate + beta-Alanine <=> AMP + Diphosphate + Pantothenate (R02473, EC 6.3.2.1). Catalysed by pantoate--beta-alanine ligase: panC (ASALC70_01566).
L-Aspartate => beta-Alanine. L-Aspartate <=> beta-Alanine + CO2 (R00489, EC 4.1.1.11). Catalysed by aspartate 1-decarboxylase: panD (ASALC70_01567).

This pathway is beta-Alanine metabolism - Alcanivorax sp. ALC70.
KEGG pathway alca00410
Class: Metabolism > Metabolism of other amino acids
